Gut microbiome atlas model msp_0724: Chloroalkane and chloroalkene degradation
Organism: unclassified Sutterellaceae (metagenomic species pangenome msp_0724)
5 reactions.
The model file names no subsystems; reactions are grouped by the subsystem or pathway that their identifiers have in BiGG, VMH, KEGG or MetaCyc, so a group may be only a fragment of its pathway.

- H2O + NAD + 2-Chloroethanal -> NADH + 2 H+ + Chloroacetic acid in the cytosol. Chloroacetaldehyde:NAD+ oxidoreductase (EC 1.2.1.3), no gene assigned.
- NAD + trans-3-Chloro-2-propene-1-ol <-> NADH + H+ + 3-Chloroallyl aldehyde in the cytosol. trans-3-Chloro-2-propene-1-ol:NAD+ oxidoreductase (EC 1.1.1.1), no gene assigned.
- H2O + 3-Chloroallyl aldehyde -> 3 H+ + trans-3-Chloroacrylic acid in the cytosol. rxn03552 (EC 1.2.1.3), no gene assigned.
- NAD + cis-3-Chloro-2-propene-1-ol <-> NADH + H+ + cis-3-Chloroallyl aldehyde in the cytosol. cis-3-Chloro-2-propene-1-ol:NAD+ oxidoreductase (EC 1.1.1.1), no gene assigned.
- H2O + cis-3-Chloroallyl aldehyde -> 3 H+ + cis-3-Chloroacrylic acid in the cytosol. rxn06890 (EC 1.2.1.3), no gene assigned.